Organism: Tripterygium wilfordii
Source: MapMan bin assignment (PLAZA 5.0)

DCL1-HYL1 biogenesis complex (7):
TWI75G1610 TWI31G0528 TWI23G0545 TWI56G0818 TWI12G0939 TWI81G0067 TWI79G1622

Association factor (1):
TWI38G1498

Recruitment factor (4):
TWI39G1062, TWI53G1091, TWI74G0046, TWI77G0861

HYL1-interacting scaffold factor (1):
TWI31G1049

Nuclear export factor (1):
TWI56G1253

Nuclease (1):
TWI73G0964

Recruiting factor (5):
TWI09G1339, TWI15G0226, TWI60G1124, TWI73G1268, TWI81G0488

AGO1-regulatory protein (1):
TWI75G0025

Uridylation and cytidylation (3):
TWI14G0649 TWI23G0741 TWI63G1558

MapMan bin: RNA processing > mRNA silencing > miRNA pathway
Identifier: 16.9.2
Parent bin: RNA processing > mRNA silencing
Child terms with annotated genes: RNA processing > mRNA silencing > miRNA pathway > DCL1-HYL1 miRNA biogenesis complex (7); RNA processing > mRNA silencing > miRNA pathway > pri-miRNA-DCL1 association factor (DAWDLE) (1); RNA processing > mRNA silencing > miRNA pathway > pri-miRNA recruitment factor (STV1) (4); RNA processing > mRNA silencing > miRNA pathway > HYL1-interacting scaffold factor (CARP9) (1); RNA processing > mRNA silencing > miRNA pathway > miRNA nuclear export factor (HASTY) (1); RNA processing > mRNA silencing > miRNA pathway > miRNA nuclease (SDN1) (1); RNA processing > mRNA silencing > miRNA pathway > miRNA recruiting factor (AGO1/AGO10) (5); RNA processing > mRNA silencing > miRNA pathway > AGO1-regulatory protein (SQN) (1); RNA processing > mRNA silencing > miRNA pathway > miRNA uridylation and cytidylation (3)
